Vitamin B6 metabolism in unclassified Phascolarctobacterium (metagenomic species pangenome msp_1495)
Subsystem of Gut microbiome atlas model msp_1495, a genome-scale metabolic model of unclassified Phascolarctobacterium (metagenomic species pangenome msp_1495). It holds 6 reactions.
The model file names no subsystems; reactions are grouped by the subsystem or pathway that their identifiers have in BiGG, VMH, KEGG or MetaCyc, so a group may be only a fragment of its pathway.

- ATP + Pyridoxal => ADP + Pyridoxal phosphate in the cytosol. ATP:pyridoxal 5'-phosphotransferase (EC 2.7.1.35), no gene assigned.
- NADPH + H+ + Pyridoxal => NADP + Pyridoxol in the cytosol. Pyridoxine:NADP+ 4-oxidoreductase (EC 1.1.1.65), no gene assigned.
- ATP + Pyridoxol => ADP + Pyridoxine phosphate in the cytosol. ATP:pyridoxal 5'-phosphotransferase (EC 2.7.1.35), no gene assigned.
- ATP + PM => ADP + Pyridoxamine phosphate in the cytosol. ATP:pyridoxal 5'-phosphotransferase (EC 2.7.1.35), no gene assigned.
- 2-Oxoglutarate + 4-(Phosphonooxy)-threonine <=> L-Glutamate + 2-Oxo-3-hydroxy-4-phosphobutanoate in the cytosol. O-Phospho-4-hydroxy-L-threonine:2-oxoglutarate aminotransferase (EC 2.6.1.52), no gene assigned.
- H2O + 4-(Phosphonooxy)-threonine => Phosphate + H+ + 4-Hydroxy-L-threonine in the cytosol. O-Phospho-4-hydroxy-L-threonine phospho-lyase (adding water) (EC 4.2.3.1), no gene assigned.